# RNA biosynthesis > transcriptional regulation > C2C2 transcription factor superfamily > GATA trancription factor families > transcription factor (D-GATA)

Organism: Solanum lycopersicum
Source: MapMan bin assignment (MapMan store resource 539)

Genes assigned to this bin (3):
- LOC101246747 (GATA transcription factor 26-like)
- LOC101247728 (GATA transcription factor 26)
- LOC101260660 (GATA transcription factor 26-like)

Identifier: 15.5.1.3.3
Parent bin: RNA biosynthesis > transcriptional regulation > C2C2 transcription factor superfamily > GATA trancription factor families
